Arginine and proline metabolism - Fictibacillus phosphorivorans
KEGG pathway fpn00330
Organism: Fictibacillus phosphorivorans (Prokaryotes > Bacteria > Bacilli > Fictibacillus)
Genes are placed on KEGG's reference pathway by orthology. The organism may not use every step.
Class: Metabolism > Amino acid metabolism

## Polyamine biosynthesis, arginine => agmatine => putrescine => spermidine (module M00133, complete in this genome)
Step 1: L-Arginine => Agmatine. L-Arginine <=> Agmatine + CO2 (R00566, EC 4.1.1.19). Catalysed by arginine decarboxylase: ABE65_007870.
Step 2: Agmatine => Putrescine. Agmatine + H2O <=> Putrescine + Urea (R01157, EC 3.5.3.11). Catalysed by agmatinase: ABE65_020355.
Step 3: New starting compound: S-Adenosyl-L-methionine => S-Adenosylmethioninamine. S-Adenosyl-L-methionine + H+ <=> S-Adenosylmethioninamine + CO2 (R00178, EC 4.1.1.50). Catalysed by S-adenosylmethionine decarboxylase: ABE65_009895, ABE65_015435.
Step 4: S-Adenosylmethioninamine + Putrescine => Spermidine. S-Adenosylmethioninamine + Putrescine <=> 5'-Methylthioadenosine + Spermidine (R01920, EC 2.5.1.16). Catalysed by spermidine synthase: ABE65_001780, ABE65_011720, ABE65_020360.

## Proline metabolism (module M00972, complete in this genome)
Step 1: L-Ornithine <=> L-Glutamate 5-semialdehyde. L-Ornithine + 2-Oxoglutarate <=> L-Glutamate 5-semialdehyde + L-Glutamate (R00667, EC 2.6.1.13). Catalysed by ornithine--oxo-acid transaminase: rocD (ABE65_007190).
Step 2: L-Glutamate 5-semialdehyde <=> (S)-1-Pyrroline-5-carboxylate. L-Glutamate 5-semialdehyde <=> (S)-1-Pyrroline-5-carboxylate + H2O (R03314). Non-enzymatic.
Step 3: (S)-1-Pyrroline-5-carboxylate <=> L-Proline. L-Proline + NAD+ <=> (S)-1-Pyrroline-5-carboxylate + NADH + H+ (R01248, EC 1.5.1.2). Catalysed by pyrroline-5-carboxylate reductase: ABE65_009620, ABE65_013605, ABE65_020770. Alternatively: L-Proline + NADP+ <=> (S)-1-Pyrroline-5-carboxylate + NADPH + H+ (R01251, EC 1.5.1.2). Catalysed by pyrroline-5-carboxylate reductase: ABE65_009620, ABE65_013605, ABE65_020770.
Step 4: L-Proline => (S)-1-Pyrroline-5-carboxylate. L-Proline + Quinone <=> (S)-1-Pyrroline-5-carboxylate + Hydroquinone (R01253, EC 1.5.5.2). Catalysed by proline dehydrogenase: ABE65_016820.

## Proline biosynthesis, glutamate => proline (module M00015, complete in this genome)
Step 1: L-Glutamate => L-Glutamyl 5-phosphate. ATP + L-Glutamate <=> ADP + L-Glutamyl 5-phosphate (R00239, EC 2.7.2.11). Catalysed by glutamate 5-kinase: ABE65_002190.
Step 2: L-Glutamyl 5-phosphate => L-Glutamate 5-semialdehyde. L-Glutamate 5-semialdehyde + Orthophosphate + NADP+ <=> L-Glutamyl 5-phosphate + NADPH + H+ (R03313, EC 1.2.1.41). Catalysed by glutamate-5-semialdehyde dehydrogenase: proA (ABE65_002185).
Step 3: L-Glutamate 5-semialdehyde <=> (S)-1-Pyrroline-5-carboxylate. L-Glutamate 5-semialdehyde <=> (S)-1-Pyrroline-5-carboxylate + H2O (R03314). Non-enzymatic.
Step 4: (S)-1-Pyrroline-5-carboxylate <=> L-Proline. Reaction R01251 (ABE65_009620, ABE65_013605, ABE65_020770), as in step 3 of module M00972.

## Further reactions
* N4-Acetylaminobutanal => 4-Acetamidobutanoate. N4-Acetylaminobutanal + NAD+ + H2O <=> 4-Acetamidobutanoate + NADH + H+ (R05050, EC 1.2.1.3). Catalysed by aldehyde dehydrogenase (NAD+): ABE65_003495, ABE65_003805, ABE65_009985.
* L-Glutamate 5-semialdehyde => L-Glutamate. L-Glutamate 5-semialdehyde + NADP+ + H2O <=> L-Glutamate + NADPH + H+ (R13148, EC 1.2.1.88). Catalysed by 1-pyrroline-5-carboxylate dehydrogenase: ABE65_001475.
* L-Arginine => L-Ornithine. L-Arginine + H2O <=> L-Ornithine + Urea (R00551, EC 3.5.3.1). Catalysed by arginase: ABE65_000870.
* N(omega)-Hydroxyarginine => Nitric oxide. 2 N(omega)-Hydroxyarginine + Reduced flavodoxin + 2 Oxygen <=> 2 L-Citrulline + 2 Nitric oxide + Oxidized flavodoxin + 2 H2O (R11713, EC 1.14.14.47). Catalysed by nitric-oxide synthase, bacterial: ABE65_010735.
* 4-Guanidinobutanamide => 4-Guanidinobutanoate. 4-Guanidinobutanamide + H2O <=> 4-Guanidinobutanoate + Ammonia (R03180, EC 3.5.1.4). Catalysed by amidase: ABE65_009545, ABE65_010165.
* L-Arginine => N(omega)-Hydroxyarginine. 2 L-Arginine + 2 Reduced flavodoxin + 2 Oxygen <=> 2 N(omega)-Hydroxyarginine + 2 Oxidized flavodoxin + 2 H2O (R11712, EC 1.14.14.47). Catalysed by nitric-oxide synthase, bacterial: ABE65_010735.
* 4-Aminobutyraldehyde => 4-Aminobutanoate. 4-Aminobutyraldehyde + NADP+ + H2O <=> 4-Aminobutanoate + NADPH + H+ (R01986, EC 1.2.1.3). Catalysed by aldehyde dehydrogenase (NAD+): ABE65_003495, ABE65_003805, ABE65_009985.
* 4-Aminobutyraldehyde => 4-Aminobutanoate. 4-Aminobutyraldehyde + NAD+ + H2O <=> 4-Aminobutanoate + NADH + H+ (R02549, EC 1.2.1.3). Catalysed by aldehyde dehydrogenase (NAD+): ABE65_003495, ABE65_003805, ABE65_009985.
* Putrescine => N-Acetylputrescine. Acetyl-CoA + Putrescine <=> CoA + N-Acetylputrescine (R01154, EC 2.3.1.57). Catalysed by diamine N-acetyltransferase: ABE65_005385.
* L-Glutamate 5-semialdehyde => L-Glutamate. L-Glutamate 5-semialdehyde + NAD+ + H2O <=> L-Glutamate + NADH + H+ (R00245, EC 1.2.1.88). Catalysed by 1-pyrroline-5-carboxylate dehydrogenase: ABE65_001475.
* (S)-1-Pyrroline-5-carboxylate => L-Glutamate. (S)-1-Pyrroline-5-carboxylate + NAD+ + 2 H2O <=> L-Glutamate + NADH + H+ (R00707, EC 1.2.1.88). Catalysed by 1-pyrroline-5-carboxylate dehydrogenase: ABE65_001475.
* L-1-Pyrroline-3-hydroxy-5-carboxylate => Hydroxyproline. Hydroxyproline + NAD+ <=> L-1-Pyrroline-3-hydroxy-5-carboxylate + NADH + H+ (R03291, EC 1.5.1.2). Catalysed by pyrroline-5-carboxylate reductase: ABE65_009620, ABE65_013605, ABE65_020770.
* L-1-Pyrroline-3-hydroxy-5-carboxylate => Hydroxyproline. Hydroxyproline + NADP+ <=> L-1-Pyrroline-3-hydroxy-5-carboxylate + NADPH + H+ (R03293, EC 1.5.1.2). Catalysed by pyrroline-5-carboxylate reductase: ABE65_009620, ABE65_013605, ABE65_020770.
* L-4-Hydroxyglutamate semialdehyde => L-erythro-4-Hydroxyglutamate. L-erythro-4-Hydroxyglutamate + NADH + H+ <=> L-4-Hydroxyglutamate semialdehyde + NAD+ + H2O (R05051, EC 1.2.1.88). Catalysed by 1-pyrroline-5-carboxylate dehydrogenase: ABE65_001475.
* L-erythro-4-Hydroxyglutamate => (4R)-4-Hydroxy-2-oxoglutarate. L-erythro-4-Hydroxyglutamate + 2-Oxoglutarate <=> (4R)-4-Hydroxy-2-oxoglutarate + L-Glutamate (R05052, EC 2.6.1.1). Catalysed by aspartate aminotransferase: ABE65_012935.
* L-erythro-4-Hydroxyglutamate => (4R)-4-Hydroxy-2-oxoglutarate. D-Aspartate + (4R)-4-Hydroxy-2-oxoglutarate <=> Oxaloacetate + L-erythro-4-Hydroxyglutamate (R05053, EC 2.6.1.21). Catalysed by D-alanine transaminase: ABE65_009595.
* L-1-Pyrroline-3-hydroxy-5-carboxylate => L-erythro-4-Hydroxyglutamate. L-1-Pyrroline-3-hydroxy-5-carboxylate + NAD+ + 2 H2O <=> L-erythro-4-Hydroxyglutamate + NADH + H+ (R04444, EC 1.2.1.88). Catalysed by 1-pyrroline-5-carboxylate dehydrogenase: ABE65_001475.
* L-1-Pyrroline-3-hydroxy-5-carboxylate => L-erythro-4-Hydroxyglutamate. L-1-Pyrroline-3-hydroxy-5-carboxylate + NADP+ + 2 H2O <=> L-erythro-4-Hydroxyglutamate + NADPH + H+ (R04445, EC 1.2.1.88). Catalysed by 1-pyrroline-5-carboxylate dehydrogenase: ABE65_001475.
* Peptide => L-Proline. Peptide + H2O <=> L-Proline + Peptide (R00135, EC 3.4.11.5). Catalysed by proline iminopeptidase: ABE65_010645, ABE65_012175.

## Other genes on the map
* ABE65_003315: amine oxidase [K03334; EC 1.4.3.2]

## Modules complete in this genome
* Polyamine biosynthesis, arginine => agmatine => putrescine => spermidine (M00133)
* Proline biosynthesis, glutamate => proline (M00015)
* Proline degradation, proline => glutamate (M00970)
* Proline metabolism (M00972)
